Coenzyme metabolism > iron-sulfur cluster assembly machinery > plastidial SUF system > assembly phase
Chenopodium quinoa, MapMan bin assignment (MapMan store resource 546)

Identifier: 7.11.1.1
Parent bin: Coenzyme metabolism > iron-sulfur cluster assembly machinery > plastidial SUF system
Child terms with annotated genes: Coenzyme metabolism > iron-sulfur cluster assembly machinery > plastidial SUF system > assembly phase > SUF-BCD scaffold complex (7); Coenzyme metabolism > iron-sulfur cluster assembly machinery > plastidial SUF system > assembly phase > SUF-SE sulfur transfer complex (7); Coenzyme metabolism > iron-sulfur cluster assembly machinery > plastidial SUF system > assembly phase > glutaredoxin maturation factor (GRXS14) (2); Coenzyme metabolism > iron-sulfur cluster assembly machinery > plastidial SUF system > assembly phase > glutaredoxin maturation factor (GRXS16) (2); Coenzyme metabolism > iron-sulfur cluster assembly machinery > plastidial SUF system > assembly phase > redox-dependent maturation factor (SUF-E1/BolA1) (4)

Coenzyme metabolism > iron-sulfur cluster assembly machinery > plastidial SUF system > assembly phase > SUF-BCD scaffold complex (7):
aur62034153-ra, aur62021968-ra, aur62018750-ra, aur62007248-ra, aur62018751-ra, aur62012688-ra, aur62014283-ra

Coenzyme metabolism > iron-sulfur cluster assembly machinery > plastidial SUF system > assembly phase > SUF-SE sulfur transfer complex (7):
- aur62000231-ra
- aur62001201-ra
- aur62004128-ra
- aur62005499-ra
- aur62006577-ra
- aur62022128-ra
- aur62024242-ra

Coenzyme metabolism > iron-sulfur cluster assembly machinery > plastidial SUF system > assembly phase > glutaredoxin maturation factor (GRXS14) (2):
- aur62003247-ra
- aur62027223-ra

Coenzyme metabolism > iron-sulfur cluster assembly machinery > plastidial SUF system > assembly phase > glutaredoxin maturation factor (GRXS16) (2):
aur62030484-ra, aur62030807-ra

Coenzyme metabolism > iron-sulfur cluster assembly machinery > plastidial SUF system > assembly phase > redox-dependent maturation factor (SUF-E1/BolA1) (4):
- aur62000373-ra
- aur62006728-ra
- aur62017160-ra
- aur62035644-ra
